Organism: Actinidia chinensis
Source: MapMan bin assignment (PLAZA 5.0)

Genes assigned to this bin (1):
- Actinidia23387

MapMan bin: Protein homeostasis > protein quality control > smallHsp holdase chaperone activities > class-ER protein
Identifier: 19.1.8.12
Parent bin: Protein homeostasis > protein quality control > smallHsp holdase chaperone activities
